MapMan bin: Lipid metabolism > lipid degradation > fatty acid degradation > alternative beta-oxidation > monofunctional enoyl-CoA hydratase
Species: Lolium perenne
Database: MapMan bin assignment (PLAZA 5.0)
Identifier: 5.7.3.3.1
Parent bin: Lipid metabolism > lipid degradation > fatty acid degradation > alternative beta-oxidation

Genes assigned to this bin (1):
- V3.Lp_chr5_0G17972
